Polypeptide chain elongation in Leptonychotes weddellii

Class: Protein biosynthesis. Proteins placed by automatic annotation (unreviewed entries).

Member: protein-synthesizing GTPase (EC 3.6.5.3). Genes: GFM1 (A0A2U3XIF3)
  GTP + H2O = GDP + phosphate + H(+) [RHEA:19669]
